One subsystem of Gut microbiome atlas model msp_0937, a genome-scale metabolic model of unclassified Sutterellaceae (metagenomic species pangenome msp_0937): 12 reactions.
The model file names no subsystems; reactions are grouped by the subsystem or pathway that their identifiers have in BiGG, VMH, KEGG or MetaCyc, so a group may be only a fragment of its pathway.

1. GTP 7,8-8,9-dihydrolase, EC 3.5.4.16
   H2O + GTP → Formamidopyrimidine nucleoside triphosphate  (cytosol)

2. Formamidopyrimidine nucleoside triphosphate 7,8-8,9-dihydrolase, EC 3.5.4.16
   H2O + Formamidopyrimidine nucleoside triphosphate ⇌ Formate + H+ + 2,5-Diaminopyrimidine nucleoside triphosphate  (cytosol)

3. GTP 7,8-8,9-dihydrolase, EC 3.5.4.16, 6.-.-.-
   2,5-Diaminopyrimidine nucleoside triphosphate ⇌ 2,5-Diamino-6-(5'-triphosphoryl-3',4'-trihydroxy-2'-oxopentyl)- amino-4-oxopyrimidine  (cytosol)

4. 2-Amino-4-hydroxy-6-(erythro-1,2,3-trihydroxypropyl), EC 3.5.4.16
   2,5-Diamino-6-(5'-triphosphoryl-3',4'-trihydroxy-2'-oxopentyl)- amino-4-oxopyrimidine → H2O + 7,8-Dihydroneopterin 3'-triphosphate  (cytosol)

5. 2-Amino-4-hydroxy-6-(erythro-1,2,3-trihydroxypropyl), EC 4.2.3.12
   7,8-Dihydroneopterin 3'-triphosphate ⇌ H+ + Triphosphate + 6-Pyruvoyltetrahydropterin  (cytosol)

6. 2-Amino-4-hydroxy-6-(erythro-1,2,3-trihydroxypropyl), EC 3.1.3.1
   3 H2O + 7,8-Dihydroneopterin 3'-triphosphate → 3 Phosphate + 3 H+ + Dihydroneopterin  (cytosol)

7. 2-Amino-4-hydroxy-6-(D-erythro-1,2,3-trihydroxypropyl)-7,8-, EC 4.1.2.25
   Dihydroneopterin ⇌ Glycolaldehyde + 6-hydroxymethyl dihydropterin  (cytosol)

8. 2-Amino-4-hydroxy-6-hydroxymethyl-7,8-dihydropteridine:4-, EC 2.5.1.15
   ABEE + 6-hydroxymethyl dihydropterin → H2O + Dihydropteroate  (cytosol)

9. 7,8-dihydropteroate:L-glutamate ligase (ADP-forming), EC 6.3.2.12, 6.3.2.17
   ATP + L-Glutamate + Dihydropteroate → ADP + Phosphate + H+ + Dihydrofolate  (cytosol)

10. ATP:2-amino-4-hydroxy-6-hydroxymethyl-7,8-dihydropteridine, EC 2.7.6.3
   ATP + 6-hydroxymethyl dihydropterin → AMP + 2-Amino-4-hydroxy-6-hydroxymethyl-7-8-dihydropteridinediphosphate  (cytosol)

11. 2-Amino-4-hydroxy-6-hydroxymethyl-7,8-dihydropteridine-, EC 2.5.1.15
   ABEE + 2-Amino-4-hydroxy-6-hydroxymethyl-7-8-dihydropteridinediphosphate → PPi + Dihydropteroate  (cytosol)

12. Tetrahydrofolate:L-glutamate gamma-ligase (ADP-forming), EC 6.3.2.17
   ATP + L-Glutamate + Tetrahydrofolate → ADP + Phosphate + H+ + THF-L-glutamate  (cytosol)

Subsystem: Folate biosynthesis